Chloroalkane and chloroalkene degradation - Anaerocolumna sedimenticola
KEGG pathway anr00625
Organism: Anaerocolumna sedimenticola (Prokaryotes > Bacteria > Clostridia > Anaerocolumna)
Derived from the reference map by orthology, which does not show that the pathway is active here.
Class: Metabolism > Xenobiotics biodegradation and metabolism

Reactions:
- Chloroacetaldehyde => Chloroacetic acid. Chloroacetaldehyde + NAD+ + H2O <=> Chloroacetic acid + NADH + H+ (R05286, EC 1.2.1.3). Catalysed by aldehyde dehydrogenase (NAD+): Ana3638_01315.
- Chloroacetic acid => Glycolate. Chloroacetic acid + H2O <=> Glycolate + Hydrochloric acid (R05287, EC 3.8.1.2). Catalysed by 2-haloacid dehalogenase: Ana3638_14770, Ana3638_23705.
- trans-3-Chloro-2-propene-1-ol => trans-3-Chloroallyl aldehyde. trans-3-Chloro-2-propene-1-ol + NAD+ <=> trans-3-Chloroallyl aldehyde + NADH + H+ (R05233, EC 1.1.1.1). Catalysed by S-(hydroxymethyl)glutathione dehydrogenase / alcohol dehydrogenase: Ana3638_12955; acetaldehyde dehydrogenase / alcohol dehydrogenase: adhE (Ana3638_04825), adhE (Ana3638_05515).
- trans-3-Chloroallyl aldehyde => trans-3-Chloroacrylic acid. trans-3-Chloroallyl aldehyde + H2O <=> trans-3-Chloroacrylic acid + 2 H+ (R05237, EC 1.2.1.3). Catalysed by aldehyde dehydrogenase (NAD+): Ana3638_01315.
- cis-3-Chloro-2-propene-1-ol => cis-3-Chloroallyl aldehyde. cis-3-Chloro-2-propene-1-ol + NAD+ <=> cis-3-Chloroallyl aldehyde + NADH + H+ (R05234, EC 1.1.1.1). Catalysed by S-(hydroxymethyl)glutathione dehydrogenase / alcohol dehydrogenase: Ana3638_12955; acetaldehyde dehydrogenase / alcohol dehydrogenase: adhE.
- cis-3-Chloroallyl aldehyde => cis-3-Chloroacrylic acid. cis-3-Chloroallyl aldehyde + H2O <=> cis-3-Chloroacrylic acid + 2 H+ (R05238, EC 1.2.1.3). Catalysed by aldehyde dehydrogenase (NAD+): Ana3638_01315.
- Acetylene => Ethylene. Acetylene + Reduced ferredoxin + 2 H+ + ATP + H2O <=> Ethylene + Oxidized ferredoxin + ADP + Orthophosphate (R05496, EC 1.18.6.1). Catalysed by nitrogenase molybdenum-iron protein alpha chain: nifD (Ana3638_13850); nitrogenase iron protein NifH: Ana3638_03680, nifH (Ana3638_13835), Ana3638_18690; nitrogenase molybdenum-iron protein beta chain: Ana3638_03670, Ana3638_13855.
